D-glycero-D-manno-heptose 7-phosphate biosynthesis in Nitrospirillum iridis

Class: Carbohydrate biosynthesis. Proteins placed by automatic annotation (unreviewed entries).

Sub-pathway: D-glycero-alpha-D-manno-heptose 7-phosphate and D-glycero-beta-D-manno-heptose 7-phosphate from sedoheptulose 7-phosphate
Step 1 of 1: D-sedoheptulose-7-phosphate isomerase (EC 5.3.1.28). Genes: gmhA (FHS74_003489, A0A7X0B204)
  2 D-sedoheptulose 7-phosphate = D-glycero-alpha-D-manno-heptose 7-phosphate + D-glycero-beta-D-manno-heptose 7-phosphate [RHEA:27489]
